MapMan bin: Photosynthesis > photophosphorylation > photosystem I > assembly and maintenance > assembly factor (YCF3)
Species: Oryza sativa Kitaake
Database: MapMan bin assignment (PLAZA 5.0)
Identifier: 1.1.4.3.3
Parent bin: Photosynthesis > photophosphorylation > photosystem I > assembly and maintenance

Genes assigned to this bin (2):
- OsKitaake01g356300
- OsKitaake10g067950
